Glyoxylate cycle in Cryobacterium psychrophilum

Class: Carbohydrate metabolism. Proteins placed by automatic annotation (unreviewed entries).

Sub-pathway: (S)-malate from isocitrate
Step 2 of 2: malate synthase (EC 2.3.3.9). Genes: aceB (E3T53_06260, A0A4Y8KQF9), aceB (E3T53_07375, A0A4Y8KRE6)
  glyoxylate + acetyl-CoA + H2O = (S)-malate + CoA + H(+) [RHEA:18181]
